IMP biosynthesis via de novo pathway in Colletotrichum trifolii

Class: Purine metabolism. Proteins placed by automatic annotation (unreviewed entries).

Sub-pathway: IMP from 5-formamido-1-(5-phospho-D-ribosyl)imidazole-4-carboxamide
Step 1 of 1: IMP cyclohydrolase (EC 3.5.4.10); phosphoribosylaminoimidazolecarboxamide formyltransferase (EC 2.1.2.3). Genes: ADE17 (CTRI78_v005944, A0A4R8RDL6)
  IMP + H2O = 5-formamido-1-(5-phospho-D-ribosyl)imidazole-4-carboxamide [RHEA:18445]
  (6R)-10-formyltetrahydrofolate + 5-amino-1-(5-phospho-beta-D-ribosyl)imidazole-4-carboxamide = 5-formamido-1-(5-phospho-D-ribosyl)imidazole-4-carboxamide + (6S)-5,6,7,8-tetrahydrofolate [RHEA:22192]

Sub-pathway: N(1)-(5-phospho-D-ribosyl)glycinamide from 5-phospho-alpha-D-ribose 1-diphosphate
Step 1 of 2: amidophosphoribosyltransferase (EC 2.4.2.14). Genes: ade4 (CTRI78_v006507, A0A4V3HVZ5)
  5-phospho-beta-D-ribosylamine + L-glutamate + diphosphate = 5-phospho-alpha-D-ribose 1-diphosphate + L-glutamine + H2O [RHEA:14905]

Sub-pathway: N(2)-formyl-N(1)-(5-phospho-D-ribosyl)glycinamide from N(1)-(5-phospho-D-ribosyl)glycinamide (10-formyl THF route)
Step 1 of 1: phosphoribosylglycinamide formyltransferase 1 (EC 2.1.2.2). Genes: ade5 (CTRI78_v003990, A0A4R8RI84)
  N(1)-(5-phospho-beta-D-ribosyl)glycinamide + (6R)-10-formyltetrahydrofolate = N(2)-formyl-N(1)-(5-phospho-beta-D-ribosyl)glycinamide + (6S)-5,6,7,8-tetrahydrofolate + H(+) [RHEA:15053]

Sub-pathway: 5-amino-1-(5-phospho-D-ribosyl)imidazole from N(2)-formyl-N(1)-(5-phospho-D-ribosyl)glycinamide
Step 1 of 2: phosphoribosylformylglycinamidine synthase (EC 6.3.5.3). Genes: ADE6 (CTRI78_v001458, A0A4R8RZ97)
  N(2)-formyl-N(1)-(5-phospho-beta-D-ribosyl)glycinamide + L-glutamine + ATP + H2O = 2-formamido-N(1)-(5-O-phospho-beta-D-ribosyl)acetamidine + L-glutamate + ADP + phosphate + H(+) [RHEA:17129]
Step 2 of 2: phosphoribosylformylglycinamidine cyclo-ligase (EC 6.3.3.1); phosphoribosylamine--glycine ligase (EC 6.3.4.13). Genes: ade1 (CTRI78_v003376, A0A4R8RP60)
  2-formamido-N(1)-(5-O-phospho-beta-D-ribosyl)acetamidine + ATP = 5-amino-1-(5-phospho-beta-D-ribosyl)imidazole + ADP + phosphate + H(+) [RHEA:23032]
  5-phospho-beta-D-ribosylamine + glycine + ATP = N(1)-(5-phospho-beta-D-ribosyl)glycinamide + ADP + phosphate + H(+) [RHEA:17453]

Sub-pathway: 5-amino-1-(5-phospho-D-ribosyl)imidazole-4-carboxylate from 5-amino-1-(5-phospho-D-ribosyl)imidazole (carboxylase route)
Step 1 of 1: phosphoribosylaminoimidazole carboxylase (EC 4.1.1.21). Genes: ADE2 (CTRI78_v001317, A0A4R8RWJ3)
  5-amino-1-(5-phospho-D-ribosyl)imidazole-4-carboxylate + H(+) = 5-amino-1-(5-phospho-beta-D-ribosyl)imidazole + CO2 [RHEA:10792]

Sub-pathway: 5-amino-1-(5-phospho-D-ribosyl)imidazole-4-carboxamide from 5-amino-1-(5-phospho-D-ribosyl)imidazole-4-carboxylate
Step 2 of 2: adenylosuccinate lyase (EC 4.3.2.2). Genes: CTRI78_v010461 (A0A4R8QL72)
  N(6)-(1,2-dicarboxyethyl)-AMP = fumarate + AMP [RHEA:16853]
  (2S)-2-[5-amino-1-(5-phospho-beta-D-ribosyl)imidazole-4-carboxamido]succinate = 5-amino-1-(5-phospho-beta-D-ribosyl)imidazole-4-carboxamide + fumarate [RHEA:23920]

Not placed at a step:
Other members. Genes: ADE1-1 (CTRI78_v009371, A0A4R8QY15)
